Organism: Spirobacillus cienkowskii. Proteins placed by automatic annotation (unreviewed entries).

Sub-pathway: L-arginine from L-ornithine and carbamoyl phosphate
Step 2 of 3: argininosuccinate synthase (EC 6.3.4.5). Genes: argG (DCC88_01960, A0A369KQT7)
  L-citrulline + L-aspartate + ATP = 2-(N(omega)-L-arginino)succinate + AMP + diphosphate + H(+) [RHEA:10932]

Pathway: L-arginine biosynthesis (amino-acid biosynthesis) in Spirobacillus cienkowskii.
